Organism: Promerops cafer. Proteins placed by automatic annotation (unreviewed entries).

Member: cholesterol monooxygenase (side-chain-cleaving) (EC 1.14.15.6). Genes: Cyp11a1_0 (PROCAF_R01282, A0A7K6X9B5), Cyp11a1_1 (PROCAF_R15620, A0A7K6X9T5)
  6 reduced [adrenodoxin] + cholesterol + 3 O2 + 6 H(+) = 4-methylpentanal + pregnenolone + 6 oxidized [adrenodoxin] + 4 H2O [RHEA:35739]

Pathway: C21-steroid hormone metabolism (lipid metabolism) in Promerops cafer.
